Pathway: Virion - Human immunodeficiency virus - Myotis myotis (greater mouse-eared bat)
KEGG pathway mmyo03260
Organism: Myotis myotis (greater mouse-eared bat) (Eukaryotes > Animals > Mammals > Chiroptera)
Derived from the reference map by orthology, which does not show that the pathway is active here.
Class: Genetic Information Processing > Information processing in viruses

Genes
118668296: C-C chemokine receptor type 5-like [K04180]
CXCR4 (118661864): C-X-C chemokine receptor type 4 [K04189]
CD4 (118651657): T-cell surface glycoprotein CD4 isoform X1 [K06454]
118659194: CD209 antigen-like protein C isoform X1 [K06563]
